One subsystem of EMBL GEMs Criblamydia sequanensis CRIB 18, a genome-scale metabolic model of Criblamydia sequanensis CRIB 18: 7 reactions and 2 genes.
The model file names no subsystems; reactions are grouped by the subsystem or pathway that their identifiers have in BiGG, VMH, KEGG or MetaCyc, so a group may be only a fragment of its pathway.

1. 4 hydroxyphenylacetate 3 monooxygenase FADH2, EC 1.14.14.9
   FADH2 + O2 + 4-Hydroxyphenylacetate → FAD + H2O + 3-4-Dihydroxyphenylacetate  (cytosol)

2. 3 4 dihydroxyphenylacetate 2 3 dioxygenase, EC 1.13.11.15
   O2 + 3-4-Dihydroxyphenylacetate → H+ + 2-Hydroxy-5-carboxymethylmuconate-Semialdehyde  (cytosol)
   Genes: WP_041017426.1

3. 4 carboxy 2 hydroxymuconate 6 semialdehyde dehydrogenase, EC 1.2.1.60
   H2O + NAD+ + 2-Hydroxy-5-carboxymethylmuconate-Semialdehyde → 2 H+ + NADH + 5-Carboxymethyl-2-hydroxymuconate  (cytosol)

4. 5 carboxymethyl 2 hydroxymuconate delta isomerase, EC 5.3.3.10
   5-Carboxymethyl-2-hydroxymuconate → 5-Carboxy-2-oxohept-3-enedioate  (cytosol)

5. 5 carboxy 2 oxohept 3 enedioate decarboxylation
   H+ + 5-Carboxy-2-oxohept-3-enedioate → CO2 + 2-Hydroxyhepta-2-4-dienedioate  (cytosol)

6. 2hh24dd hydratase
   H2O + 2-Hydroxyhepta-2-4-dienedioate → 4-Hydroxy-2-ketopimelate  (cytosol)

7. 4h2kpi Lyase, EC 4.1.2.52
   4-Hydroxy-2-ketopimelate → Pyruvate + Succinic semialdehyde  (cytosol)
   Genes: WP_053331950.1

Subsystem: 4 hydroxyphenylacetate catabolism